GMP biosynthesis in Lentilactobacillus parabuchneri

Class: Purine metabolism. Proteins placed by automatic annotation (unreviewed entries).

Sub-pathway: GMP from XMP (L-Gln route)
Step 1 of 1: GMP synthase (glutamine-hydrolyzing) (EC 6.3.5.2). Genes: guaA (FAM23169_01553, A0A1X1FEI8)
  XMP + L-glutamine + ATP + H2O = GMP + L-glutamate + AMP + diphosphate + 2 H(+) [RHEA:11680]
